Protoporphyrin-IX biosynthesis in Ampelomyces quisqualis

Class: Porphyrin-containing compound metabolism. Proteins placed by automatic annotation (unreviewed entries).

Sub-pathway: 5-aminolevulinate from glycine
Step 1 of 1: 5-aminolevulinate synthase (EC 2.3.1.37). Genes: BDU57DRAFT_451379 (A0A6A5QJ32)
  succinyl-CoA + glycine + H(+) = 5-aminolevulinate + CO2 + CoA [RHEA:12921]

Sub-pathway: coproporphyrinogen-III from 5-aminolevulinate
Step 1 of 4: porphobilinogen synthase (EC 4.2.1.24). Genes: BDU57DRAFT_67086 (A0A6A5R2R1)
  2 5-aminolevulinate = porphobilinogen + 2 H2O + H(+) [RHEA:24064]
Step 2 of 4: hydroxymethylbilane synthase (EC 2.5.1.61). Genes: BDU57DRAFT_535001 (A0A6A5R2D5)
  4 porphobilinogen + H2O = hydroxymethylbilane + 4 NH4(+) [RHEA:13185]
Step 4 of 4: uroporphyrinogen decarboxylase (EC 4.1.1.37). Genes: BDU57DRAFT_522877 (A0A6A5QAW7)
  uroporphyrinogen III + 4 H(+) = coproporphyrinogen III + 4 CO2 [RHEA:19865]
  uroporphyrinogen I + 4 H(+) = coproporphyrinogen I + 4 CO2 [RHEA:31239]

Sub-pathway: protoporphyrin-IX from protoporphyrinogen-IX
Step 1 of 1: protoporphyrinogen oxidase (EC 1.3.3.4). Genes: BDU57DRAFT_440344 (A0A6A5QWQ7)
  protoporphyrinogen IX + 3 O2 = protoporphyrin IX + 3 H2O2 [RHEA:25576]

Not placed at a step:
Other members. Genes: BDU57DRAFT_516441 (A0A6A5QQR2), BDU57DRAFT_514834 (A0A6A5QUD8)
